Nitrospiraceae bacterium isolate NOB01 (Dengtongchu/Genome-metabolic-model): Folate Metabolism
Organism: Nitrospiraceae bacterium
14 reactions and 12 genes.
The model file names no subsystems; reactions are grouped by the subsystem or pathway that their identifiers have in BiGG, VMH, KEGG or MetaCyc, so a group may be only a fragment of its pathway.

- 2-Amino-4-hydroxy-6-(erythro-1,2,3-trihydroxypropyl)dihydropteridine triphosphate + 3 H2O -> Dihydroneopterin + 2 H+ + 3 Phosphate in the cytosol. Alkaline phosphatase  Dihydroneopterin (EC 3.1.3.1), encoded by MEX5213046_1. KEGG R04620; MetaNetX MNXR139295.
- 5-Formiminotetrahydrofolate + 2 H+ -> 5,10-Methenyltetrahydrofolate + Ammonium in the cytosol. Formimidoyltransferase cyclodeaminase reversible (EC 4.3.1.4), encoded by MEX5213853_1. Rhea 22736, 22737; KEGG R02302; MetaNetX MNXR99667.
- H2O + 5,10-Methenyltetrahydrofolate <-> 10-Formyltetrahydrofolate + H+ in the cytosol. Methenyltetrahydrofolate cyclohydrolase (EC 1.5.1.15, 3.5.4.9), encoded by MEX5213280_1 or MEX5214103_1. Rhea 23700, 23701; KEGG R01655; MetaNetX MNXR101748.
- 10-Formyltetrahydrofolate + H2O -> Formate + H+ + 5,6,7,8-Tetrahydrofolate in the cytosol. Formyltetrahydrofolate deformylase (EC 3.5.1.10), encoded by MEX5214290_1. Rhea 19833, 19834; KEGG R00944; MetaNetX MNXR99669.
- ATP + Formate + 5,6,7,8-Tetrahydrofolate -> 10-Formyltetrahydrofolate + ADP + Phosphate in the cytosol. Formate-tetrahydrofolate ligase (EC 6.3.4.3), encoded by MEX5213280_1. Rhea 20221, 20222; KEGG R00943; MetaNetX MNXR99672.
- Glycine + NAD+ + 5,6,7,8-Tetrahydrofolate -> CO2 + 5,10-Methylenetetrahydrofolate + NADH + Ammonium in the cytosol. Glycine Cleavage System (EC 1.4.4.2, 1.8.1.4, 2.1.2.10), encoded by MEX5213628_1 or (MEX5213415_1 and MEX5213629_1). Rhea 27758, 27759; KEGG R01221; MetaNetX MNXR100330.
- 5,10-Methylenetetrahydrofolate + NADP+ <-> 5,10-Methenyltetrahydrofolate + NADPH in the cytosol. Methylenetetrahydrofolate dehydrogenase (NADP) (EC 1.5.1.5), encoded by MEX5213280_1 or MEX5214103_1. Rhea 22812, 22813; KEGG R01220; MetaNetX MNXR101749.
- H2O + 5,10-Methenyltetrahydrofolate -> 5-Formyltetrahydrofolate + H+ in the cytosol. Tetrahydrofolate aminomethyltransferase (EC 2.1.2.10), encoded by MEX5214216_1. Rhea 34767, 34768; KEGG R02300; MetaNetX MNXR99614.
- 5-Formyltetrahydrofolate + L-Glutamate -> N-Formyl-L-glutamate + 5,6,7,8-Tetrahydrofolate in the cytosol. 5-Formyltetrahydrofolate (EC 2.1.2.5), encoded by MEX5213853_1. Rhea 23240, 23241; KEGG R03189; MetaNetX MNXR100282.
- 2 H+ + 5,10-Methylenetetrahydrofolate + NADH -> 5-Methyltetrahydrofolate + NAD+ in the cytosol. 5,10-methylenetetrahydrofolate reductase (NADH) (EC 1.5.1.20), encoded by MEX5214102_1. Rhea 19821, 19822; KEGG R07168; MetaNetX MNXR101751.
- 2 H+ + 5,10-Methylenetetrahydrofolate + NADPH -> 5-Methyltetrahydrofolate + NADP+ in the cytosol. 5 10 methylenetetrahydrofolatereductase  NADPH (EC 1.5.1.20), encoded by MEX5214102_1. Rhea 19817, 19818; KEGG R01224; MetaNetX MNXR101752.
- Glycolaldehyde + H2O + NAD+ -> Glycolate + 2 H+ + NADH in the cytosol. Glycolaldehyde dehydrogenase (EC 1.2.1.21), encoded by MEX5215978_1. Rhea 20001, 20002; KEGG R01333; MetaNetX MNXR100060.
- 2 Amino 4 hydroxy 6 hydroxymethyl 7 8 dihydropteridine + ATP -> 2 Amino 4 hydroxy 6 hydroxymethyl 7 8 dihydropteridine diphosphate + AMP + H+ in the cytosol. 2-amino-4-hydroxy-6-hydroxymethyldihydropteridine diphosphokinase, no gene assigned. MetaNetX MNXR138523.
- 2 Amino 4 hydroxy 6 hydroxymethyl 7 8 dihydropteridine diphosphate + 4-Aminobenzoate -> Dihydropteroate + Diphosphate in the cytosol. Dihydropteroate synthase (EC 2.5.1.15), encoded by MEX5213586_1. MetaNetX MNXR143108.